UMP biosynthesis via de novo pathway in Stenotrophobium rhamnosiphilum

Class: Pyrimidine metabolism. Proteins placed by automatic annotation (unreviewed entries).

Sub-pathway: (S)-dihydroorotate from bicarbonate
Step 1 of 3: carbamoyl-phosphate synthase (glutamine-hydrolyzing) (EC 6.3.5.5); glutaminase (EC 3.5.1.2). Genes: carA (CJD38_05155, A0A2T5MHM2)
  hydrogencarbonate + L-glutamine + 2 ATP + H2O = carbamoyl phosphate + L-glutamate + 2 ADP + phosphate + 2 H(+) [RHEA:18633]
  L-glutamine + H2O = L-glutamate + NH4(+) [RHEA:15889]
Step 1 of 3: carbamoyl-phosphate synthase (glutamine-hydrolyzing) (EC 6.3.5.5); carbamoyl-phosphate synthase (ammonia) (EC 6.3.4.16). Genes: carB (CJD38_05150, A0A2T5MHL5)
  hydrogencarbonate + L-glutamine + 2 ATP + H2O = carbamoyl phosphate + L-glutamate + 2 ADP + phosphate + 2 H(+) [RHEA:18633]
  hydrogencarbonate + NH4(+) + 2 ATP = carbamoyl phosphate + 2 ADP + phosphate + 2 H(+) [RHEA:18029]
Step 2 of 3: aspartate carbamoyltransferase (EC 2.1.3.2). Genes: pyrB (CJD38_06325, A0A2T5MI76)
  carbamoyl phosphate + L-aspartate = N-carbamoyl-L-aspartate + phosphate + H(+) [RHEA:20013]

Sub-pathway: orotate from (S)-dihydroorotate (quinone route)
Step 1 of 1: dihydroorotate dehydrogenase (quinone) (EC 1.3.5.2). Genes: pyrD (CJD38_12710, A0A2T5MEZ4)
  (S)-dihydroorotate + a quinone = orotate + a quinol [RHEA:30187]

Sub-pathway: UMP from orotate
Step 1 of 2: orotate phosphoribosyltransferase (EC 2.4.2.10). Genes: pyrE (CJD38_17880, A0A2T5MB29)
  orotidine 5'-phosphate + diphosphate = orotate + 5-phospho-alpha-D-ribose 1-diphosphate [RHEA:10380]
Step 2 of 2: orotidine-5'-phosphate decarboxylase (EC 4.1.1.23). Genes: pyrF (CJD38_07860, A0A2T5MFA2)
  orotidine 5'-phosphate + H(+) = UMP + CO2 [RHEA:11596]
